Organism: Liriomyza trifolii. Proteins placed by automatic annotation (unreviewed entries).

Sub-pathway: pyruvate from D-glyceraldehyde 3-phosphate
Step 1 of 5: glyceraldehyde-3-phosphate dehydrogenase (phosphorylating) (EC 1.2.1.12); glyceraldehyde-3-phosphate dehydrogenase (NAD(P)(+)) (phosphorylating) (EC 1.2.1.59). Genes: gapdh (A0A240FEK1)
  D-glyceraldehyde 3-phosphate + phosphate + NAD(+) = (2R)-3-phospho-glyceroyl phosphate + NADH + H(+) [RHEA:10300]

Pathway: glycolysis (carbohydrate degradation) in Liriomyza trifolii.
